Lipoprotein biosynthesis (diacylglyceryl transfer) in Neisseria elongata subsp. glycolytica ATCC 29315

Class: Protein modification. Proteins placed by automatic annotation (unreviewed entries).

Member: phosphatidylglycerol--prolipoprotein diacylglyceryl transferase (EC 2.5.1.145). Genes: lgt (NELON_11040, D4DT00)
  L-cysteinyl-[prolipoprotein] + a 1,2-diacyl-sn-glycero-3-phospho-(1'-sn-glycerol) = an S-1,2-diacyl-sn-glyceryl-L-cysteinyl-[prolipoprotein] + sn-glycerol 1-phosphate + H(+) [RHEA:56712]
